A KEGG organism pathway
Organism: Schizophyllum commune (Eukaryotes > Fungi > Basidiomycetes > Agaricomycetes)
The steps and any description are KEGG's general ones. This genome's genes are matched to them by orthology.

[Reactions]
- Cephalosporin C => (7R)-7-(5-Carboxy-5-oxopentanoyl)aminocephalosporinate. Cephalosporin C + H2O + Oxygen <=> (7R)-7-(5-Carboxy-5-oxopentanoyl)aminocephalosporinate + Ammonia + Hydrogen peroxide (R07400, EC 1.4.3.3). Catalysed by D-amino-acid oxidase: SCHCODRAFT_01171504 (SCHCO_01171504), SCHCODRAFT_02611538 (SCHCO_02611538), SCHCODRAFT_02624620 (SCHCO_02624620), SCHCODRAFT_02633490 (SCHCO_02633490), SCHCODRAFT_02637823 (SCHCO_02637823).

[Other genes on the map]
- SCHCODRAFT_02637318 (SCHCO_02637318): AAT-domain-containing protein [K19200]

The pathway described above: Penicillin and cephalosporin biosynthesis - Schizophyllum commune
KEGG pathway scm00311
Class: Metabolism > Biosynthesis of other secondary metabolites
